Protein export - Nasonia vitripennis (jewel wasp)
KEGG pathway nvi03060
Organism: Nasonia vitripennis (jewel wasp) (Eukaryotes > Animals > Insects > Hymenoptera)
Projected from a reference pathway through KEGG orthologs, so not all of it need apply to this organism.
Class: Genetic Information Processing > Folding, sorting and degradation

The protein export is the active transport of proteins from the cytoplasm to the exterior of the cell, or to the periplasmic compartment in Gram-negative bacteria. The sec dependent pathway is the general protein export system that transports newly synthesized proteins into or across the cell membrane. The translocation channel is formed from a conserved trimeric membrane protein complex, called the Sec61/SecY complex. The twin-arginine translocation (Tat) pathway is another protein transport system that transports folded proteins in bacteria, archaea, and chloroplasts. Many Tat systems comprise three functionally different membrane proteins, TatA, TatB, and TatC, but TatA and TatE seem to have overlapping functions, with TatA having by far the more important role.

## Genes
  OXA1L (100117732): mitochondrial inner membrane protein OXA1L [K03217]
  Srp54k (100120610): signal recognition particle 54 kDa protein [K03106; EC 3.6.5.4]
  100114093: protein transport protein Sec61 subunit alpha isoform X1 [K10956]
  100114600: protein transport protein Sec61 subunit alpha [K10956]
  Sec61beta (100113628): protein transport protein Sec61 subunit beta [K09481]
  100113939: protein transport protein Sec61 subunit gamma [K07342]
  Trp1 (100680472): translocation protein SEC62 [K12275]
  Sec63 (100116321): translocation protein SEC63 homolog [K09540]
  Hsc70-3 (100120866): endoplasmic reticulum chaperone BiP isoform X2 [K09490; EC 5.6.1.10]
  Srp9 (100118051): signal recognition particle 9 kDa protein [K03109]
  Srp14 (107981247): signal recognition particle 14 kDa protein [K03104]
  Srp72 (100122855): signal recognition particle subunit SRP72 isoform X1 [K03108]
  Srp68 (100123460): signal recognition particle subunit SRP68 [K03107]
  Srp19 (100123695): signal recognition particle 19 kDa protein isoform X1 [K03105]
  SrpRalpha (100114185): signal recognition particle receptor subunit alpha homolog isoform X2 [K13431]
  SrpRbeta (100123110): signal recognition particle receptor subunit beta [K12272]
  100123275: ATPase ASNA1 homolog isoform X2 [K01551; EC 7.3.2.7, 7.3.-.-]
  100498673: UPF0363 protein CG9853 homolog [K23387]
  100114877: ubiquitin-like protein 4A [K23388]
  100680032: large proline-rich protein BAG6 isoform X2 [K23390]
  Sgt (100116690): small glutamine-rich tetratricopeptide repeat-containing protein alpha [K16365]
  100113718: tail-anchored protein insertion receptor WRB isoform X2 [K22384]
  103316882: transmembrane protein 208 [K27164]
  Spase12 (100116253): signal peptidase complex subunit 1 [K12946; EC 3.4.-.-]
  Spase25 (107981698): probable signal peptidase complex subunit 2 [K12947; EC 3.4.-.-]
  Spase22-23 (116417005): signal peptidase complex subunit 3 [K12948; EC 3.4.-.-]
  twr (100119564): signal peptidase 18 kDa subunit [K13280; EC 3.4.21.89]
